Fatty acid biosynthesis - Candidatus Bandiella euplotis
KEGG pathway bwf00061
Organism: Candidatus Bandiella euplotis (Prokaryotes > Bacteria > Alphaproteobacteria > Bandiella)
Derived from the reference map by orthology, which does not show that the pathway is active here.
Only part of this genome's gene assignments is listed here.
Class: Metabolism > Lipid metabolism

[Fatty acid biosynthesis, elongation (module M00083, complete in this genome)]
Step 1: Acetyl-[acyl-carrier protein] + Malonyl-[acyl-carrier protein] => Acetoacetyl-[acp]. Acetyl-[acyl-carrier protein] + Malonyl-[acyl-carrier protein] <=> Acetoacetyl-[acp] + CO2 + Acyl-carrier protein (R04355, EC 2.3.1.179). Catalysed by 3-oxoacyl-[acyl-carrier-protein] synthase II: Bandiella_01153.
Step 2: Acetoacetyl-[acp] <=> (3R)-3-Hydroxybutanoyl-[acyl-carrier protein]. (3R)-3-Hydroxybutanoyl-[acyl-carrier protein] + NADP+ <=> Acetoacetyl-[acp] + NADPH + H+ (R04533, EC 1.1.1.100). Catalysed by 3-oxoacyl-[acyl-carrier protein] reductase: Bandiella_01286.
Step 3: (3R)-3-Hydroxybutanoyl-[acyl-carrier protein] <=> But-2-enoyl-[acyl-carrier protein]. (3R)-3-Hydroxybutanoyl-[acyl-carrier protein] <=> But-2-enoyl-[acyl-carrier protein] + H2O (R04428, EC 4.2.1.59). Catalysed by 3-hydroxyacyl-[acyl-carrier-protein] dehydratase: Bandiella_00539.
Step 4: But-2-enoyl-[acyl-carrier protein] <=> Butyryl-[acp]. Butyryl-[acp] + NAD+ <=> But-2-enoyl-[acyl-carrier protein] + NADH + H+ (R04429, EC 1.3.1.9). Catalysed by enoyl-[acyl-carrier protein] reductase I: Bandiella_01002. Alternatively: Butyryl-[acp] + NADP+ <=> But-2-enoyl-[acyl-carrier protein] + NADPH + H+ (R04430, EC 1.3.1.10). Catalysed by enoyl-[acyl-carrier protein] reductase I: Bandiella_01002.
Step 5: Butyryl-[acp] + Malonyl-[acyl-carrier protein] => 3-Oxohexanoyl-[acp]. Butyryl-[acp] + Malonyl-[acyl-carrier protein] <=> 3-Oxohexanoyl-[acp] + CO2 + Acyl-carrier protein (R04952, EC 2.3.1.179). Catalysed by 3-oxoacyl-[acyl-carrier-protein] synthase II: Bandiella_01153.
Step 6: 3-Oxohexanoyl-[acp] <=> (3R)-3-Hydroxyhexanoyl-[acyl-carrier protein]. (3R)-3-Hydroxyhexanoyl-[acyl-carrier protein] + NADP+ <=> 3-Oxohexanoyl-[acp] + NADPH + H+ (R04953, EC 1.1.1.100). Catalysed by 3-oxoacyl-[acyl-carrier protein] reductase: Bandiella_01286.
Step 7: (3R)-3-Hydroxyhexanoyl-[acyl-carrier protein] <=> trans-Hex-2-enoyl-[acp]. (3R)-3-Hydroxyhexanoyl-[acyl-carrier protein] <=> trans-Hex-2-enoyl-[acp] + H2O (R04954, EC 4.2.1.59). Catalysed by 3-hydroxyacyl-[acyl-carrier-protein] dehydratase: Bandiella_00539.
Step 8: trans-Hex-2-enoyl-[acp] <=> Hexanoyl-[acp]. Hexanoyl-[acp] + NAD+ <=> trans-Hex-2-enoyl-[acp] + NADH + H+ (R04955, EC 1.3.1.9). Catalysed by enoyl-[acyl-carrier protein] reductase I: Bandiella_01002. Alternatively: Hexanoyl-[acp] + NADP+ <=> trans-Hex-2-enoyl-[acp] + NADPH + H+ (R04956, EC 1.3.1.10). Catalysed by enoyl-[acyl-carrier protein] reductase I: Bandiella_01002.
Step 9: Hexanoyl-[acp] + Malonyl-[acyl-carrier protein] => 3-Oxooctanoyl-[acp]. Hexanoyl-[acp] + Malonyl-[acyl-carrier protein] <=> 3-Oxooctanoyl-[acp] + CO2 + Acyl-carrier protein (R04957, EC 2.3.1.179). Catalysed by 3-oxoacyl-[acyl-carrier-protein] synthase II: Bandiella_01153.
Step 10: 3-Oxooctanoyl-[acp] <=> (3R)-3-Hydroxyoctanoyl-[acyl-carrier protein]. (3R)-3-Hydroxyoctanoyl-[acyl-carrier protein] + NADP+ <=> 3-Oxooctanoyl-[acp] + NADPH + H+ (R04536, EC 1.1.1.100). Catalysed by 3-oxoacyl-[acyl-carrier protein] reductase: Bandiella_01286.
Step 11: (3R)-3-Hydroxyoctanoyl-[acyl-carrier protein] <=> trans-Oct-2-enoyl-[acp]. (3R)-3-Hydroxyoctanoyl-[acyl-carrier protein] <=> trans-Oct-2-enoyl-[acp] + H2O (R04537, EC 4.2.1.59). Catalysed by 3-hydroxyacyl-[acyl-carrier-protein] dehydratase: Bandiella_00539.
Step 12: trans-Oct-2-enoyl-[acp] <=> Octanoyl-[acp]. Octanoyl-[acp] + NAD+ <=> trans-Oct-2-enoyl-[acp] + NADH + H+ (R04958, EC 1.3.1.9). Catalysed by enoyl-[acyl-carrier protein] reductase I: Bandiella_01002. Alternatively: Octanoyl-[acp] + NADP+ <=> trans-Oct-2-enoyl-[acp] + NADPH + H+ (R04959, EC 1.3.1.10). Catalysed by enoyl-[acyl-carrier protein] reductase I: Bandiella_01002.
Step 13: Octanoyl-[acp] + Malonyl-[acyl-carrier protein] => 3-Oxodecanoyl-[acp]. Octanoyl-[acp] + Malonyl-[acyl-carrier protein] <=> 3-Oxodecanoyl-[acp] + CO2 + Acyl-carrier protein (R04960, EC 2.3.1.179). Catalysed by 3-oxoacyl-[acyl-carrier-protein] synthase II: Bandiella_01153.
Step 14: 3-Oxodecanoyl-[acp] <=> (3R)-3-Hydroxydecanoyl-[acyl-carrier protein]. (3R)-3-Hydroxydecanoyl-[acyl-carrier protein] + NADP+ <=> 3-Oxodecanoyl-[acp] + NADPH (R04534, EC 1.1.1.100). Catalysed by 3-oxoacyl-[acyl-carrier protein] reductase: Bandiella_01286.
Step 15: (3R)-3-Hydroxydecanoyl-[acyl-carrier protein] <=> trans-Dec-2-enoyl-[acp]. (3R)-3-Hydroxydecanoyl-[acyl-carrier protein] <=> trans-Dec-2-enoyl-[acp] + H2O (R04535, EC 4.2.1.59). Catalysed by 3-hydroxyacyl-[acyl-carrier-protein] dehydratase: Bandiella_00539.
Step 16: trans-Dec-2-enoyl-[acp] <=> Decanoyl-[acp]. Decanoyl-[acp] + NAD+ <=> trans-Dec-2-enoyl-[acp] + NADH + H+ (R04961, EC 1.3.1.9). Catalysed by enoyl-[acyl-carrier protein] reductase I: Bandiella_01002. Alternatively: Decanoyl-[acp] + NADP+ <=> trans-Dec-2-enoyl-[acp] + NADPH + H+ (R04962, EC 1.3.1.10). Catalysed by enoyl-[acyl-carrier protein] reductase I: Bandiella_01002.
Step 17: Decanoyl-[acp] + Malonyl-[acyl-carrier protein] => 3-Oxododecanoyl-[acp]. Decanoyl-[acp] + Malonyl-[acyl-carrier protein] <=> 3-Oxododecanoyl-[acp] + CO2 + Acyl-carrier protein (R04963, EC 2.3.1.179). Catalysed by 3-oxoacyl-[acyl-carrier-protein] synthase II: Bandiella_01153.
Step 18: 3-Oxododecanoyl-[acp] <=> (3R)-3-Hydroxydodecanoyl-[acyl-carrier protein]. (3R)-3-Hydroxydodecanoyl-[acyl-carrier protein] + NADP+ <=> 3-Oxododecanoyl-[acp] + NADPH + H+ (R04964, EC 1.1.1.100). Catalysed by 3-oxoacyl-[acyl-carrier protein] reductase: Bandiella_01286.
Step 19: (3R)-3-Hydroxydodecanoyl-[acyl-carrier protein] <=> trans-Dodec-2-enoyl-[acp]. (3R)-3-Hydroxydodecanoyl-[acyl-carrier protein] <=> trans-Dodec-2-enoyl-[acp] + H2O (R04965, EC 4.2.1.59). Catalysed by 3-hydroxyacyl-[acyl-carrier-protein] dehydratase: Bandiella_00539.
Step 20: trans-Dodec-2-enoyl-[acp] <=> Dodecanoyl-[acyl-carrier protein]. Dodecanoyl-[acyl-carrier protein] + NAD+ <=> trans-Dodec-2-enoyl-[acp] + NADH + H+ (R04724, EC 1.3.1.9). Catalysed by enoyl-[acyl-carrier protein] reductase I: Bandiella_01002. Alternatively: Dodecanoyl-[acyl-carrier protein] + NADP+ <=> trans-Dodec-2-enoyl-[acp] + NADPH + H+ (R04725, EC 1.3.1.10). Catalysed by enoyl-[acyl-carrier protein] reductase I: Bandiella_01002.
Step 21: Dodecanoyl-[acyl-carrier protein] + Malonyl-[acyl-carrier protein] => 3-Oxotetradecanoyl-[acp]. Dodecanoyl-[acyl-carrier protein] + Malonyl-[acyl-carrier protein] <=> 3-Oxotetradecanoyl-[acp] + CO2 + Acyl-carrier protein (R04726, EC 2.3.1.179). Catalysed by 3-oxoacyl-[acyl-carrier-protein] synthase II: Bandiella_01153.
Step 22: 3-Oxotetradecanoyl-[acp] <=> (3R)-3-Hydroxytetradecanoyl-[acyl-carrier protein]. (3R)-3-Hydroxytetradecanoyl-[acyl-carrier protein] + NADP+ <=> 3-Oxotetradecanoyl-[acp] + NADPH + H+ (R04566, EC 1.1.1.100). Catalysed by 3-oxoacyl-[acyl-carrier protein] reductase: Bandiella_01286.
Step 23: (3R)-3-Hydroxytetradecanoyl-[acyl-carrier protein] <=> trans-Tetradec-2-enoyl-[acp]. (3R)-3-Hydroxytetradecanoyl-[acyl-carrier protein] <=> trans-Tetradec-2-enoyl-[acp] + H2O (R04568, EC 4.2.1.59). Catalysed by 3-hydroxyacyl-[acyl-carrier-protein] dehydratase: Bandiella_00539.
Step 24: trans-Tetradec-2-enoyl-[acp] <=> Tetradecanoyl-[acp]. Tetradecanoyl-[acp] + NAD+ <=> trans-Tetradec-2-enoyl-[acp] + NADH + H+ (R04966, EC 1.3.1.9). Catalysed by enoyl-[acyl-carrier protein] reductase I: Bandiella_01002. Alternatively: Tetradecanoyl-[acp] + NADP+ <=> trans-Tetradec-2-enoyl-[acp] + NADPH + H+ (R04967, EC 1.3.1.10). Catalysed by enoyl-[acyl-carrier protein] reductase I: Bandiella_01002.
Step 25: Tetradecanoyl-[acp] + Malonyl-[acyl-carrier protein] => 3-Oxohexadecanoyl-[acp]. Tetradecanoyl-[acp] + Malonyl-[acyl-carrier protein] <=> 3-Oxohexadecanoyl-[acp] + CO2 + Acyl-carrier protein (R04968, EC 2.3.1.179). Catalysed by 3-oxoacyl-[acyl-carrier-protein] synthase II: Bandiella_01153.
Step 26: 3-Oxohexadecanoyl-[acp] <=> (3R)-3-Hydroxypalmitoyl-[acyl-carrier protein]. (3R)-3-Hydroxypalmitoyl-[acyl-carrier protein] + NADP+ <=> 3-Oxohexadecanoyl-[acp] + NADPH + H+ (R04543, EC 1.1.1.100). Catalysed by 3-oxoacyl-[acyl-carrier protein] reductase: Bandiella_01286.
Step 27: (3R)-3-Hydroxypalmitoyl-[acyl-carrier protein] <=> trans-Hexadec-2-enoyl-[acp]. (3R)-3-Hydroxypalmitoyl-[acyl-carrier protein] <=> trans-Hexadec-2-enoyl-[acp] + H2O (R04544, EC 4.2.1.59). Catalysed by 3-hydroxyacyl-[acyl-carrier-protein] dehydratase: Bandiella_00539.
Step 28: trans-Hexadec-2-enoyl-[acp] <=> Hexadecanoyl-[acp]. Hexadecanoyl-[acp] + NAD+ <=> trans-Hexadec-2-enoyl-[acp] + NADH + H+ (R04969, EC 1.3.1.9). Catalysed by enoyl-[acyl-carrier protein] reductase I: Bandiella_01002. Alternatively: Hexadecanoyl-[acp] + NADP+ <=> trans-Hexadec-2-enoyl-[acp] + NADPH + H+ (R04970, EC 1.3.1.10). Catalysed by enoyl-[acyl-carrier protein] reductase I: Bandiella_01002.

[Fatty acid biosynthesis, initiation (module M00082, partly present)]
Step 1: Acetyl-CoA <=> Malonyl-CoA. Reaction R00742.
Step 2: Malonyl-CoA => Malonyl-[acyl-carrier protein]. Malonyl-CoA + Acyl-carrier protein <=> CoA + Malonyl-[acyl-carrier protein] (R01626, EC 2.3.1.39). Catalysed by [acyl-carrier-protein] S-malonyltransferase: Bandiella_01285.
Step 3: From the substrate of step 1: Acetyl-CoA => Acetyl-[acyl-carrier protein]. Reaction R01624.
Step 4: Acetyl-[acyl-carrier protein] + Malonyl-[acyl-carrier protein] => Acetoacetyl-[acp]. Reaction R04355 (Bandiella_01153), as in step 1 of module M00083.
- Alternative to steps 3-4: Acetyl-CoA + Malonyl-[acyl-carrier protein] => Acetoacetyl-[acp]. Acetyl-CoA + Malonyl-[acyl-carrier protein] <=> Acetoacetyl-[acp] + CoA + CO2 (R10707, EC 2.3.1.180). Catalysed by 3-oxoacyl-[acyl-carrier-protein] synthase III: Bandiella_00861.

[Further reactions]
- Acyl-[acyl-carrier protein] + Malonyl-[acyl-carrier protein] => 3-Oxoacyl-[acyl-carrier protein]. Acyl-[acyl-carrier protein] + Malonyl-[acyl-carrier protein] <=> 3-Oxoacyl-[acyl-carrier protein] + CO2 + Acyl-carrier protein (R02768, EC 2.3.1.179). Catalysed by 3-oxoacyl-[acyl-carrier-protein] synthase II: Bandiella_01153.
- 3-Oxoacyl-[acyl-carrier protein] <=> (3R)-3-Hydroxyacyl-[acyl-carrier protein]. (3R)-3-Hydroxyacyl-[acyl-carrier protein] + NADP+ <=> 3-Oxoacyl-[acyl-carrier protein] + NADPH + H+ (R02767, EC 1.1.1.100). Catalysed by 3-oxoacyl-[acyl-carrier protein] reductase: Bandiella_01286.
- (3R)-3-Hydroxyacyl-[acyl-carrier protein] <=> trans-2,3-Dehydroacyl-[acyl-carrier protein]. (3R)-3-Hydroxyacyl-[acyl-carrier protein] <=> trans-2,3-Dehydroacyl-[acyl-carrier protein] + H2O (R10208, EC 4.2.1.59). Catalysed by 3-hydroxyacyl-[acyl-carrier-protein] dehydratase: Bandiella_00539.
- trans-2,3-Dehydroacyl-[acyl-carrier protein] <=> Acyl-[acyl-carrier protein]. Acyl-[acyl-carrier protein] + NAD+ <=> trans-2,3-Dehydroacyl-[acyl-carrier protein] + NADH + H+ (R01403, EC 1.3.1.9). Catalysed by enoyl-[acyl-carrier protein] reductase I: Bandiella_01002.
- trans-2,3-Dehydroacyl-[acyl-carrier protein] <=> Acyl-[acyl-carrier protein]. Acyl-[acyl-carrier protein] + NADP+ <=> trans-2,3-Dehydroacyl-[acyl-carrier protein] + NADPH + H+ (R01404, EC 1.3.1.10). Catalysed by enoyl-[acyl-carrier protein] reductase I: Bandiella_01002.
- Hexadecanoyl-[acp] + Malonyl-[acyl-carrier protein] => 3-Oxostearoyl-[acp]. Hexadecanoyl-[acp] + Malonyl-[acyl-carrier protein] <=> 3-Oxostearoyl-[acp] + Acyl-carrier protein + CO2 (R07762, EC 2.3.1.179). Catalysed by 3-oxoacyl-[acyl-carrier-protein] synthase II: Bandiella_01153.
- 3-Oxostearoyl-[acp] <=> (3R)-3-Hydroxyoctadecanoyl-[acyl-carrier protein]. 3-Oxostearoyl-[acp] + NADPH + H+ <=> (3R)-3-Hydroxyoctadecanoyl-[acyl-carrier protein] + NADP+ (R07763, EC 1.1.1.100). Catalysed by 3-oxoacyl-[acyl-carrier protein] reductase: Bandiella_01286.
- (3R)-3-Hydroxyoctadecanoyl-[acyl-carrier protein] <=> (2E)-Octadecenoyl-[acp]. (3R)-3-Hydroxyoctadecanoyl-[acyl-carrier protein] <=> (2E)-Octadecenoyl-[acp] + H2O (R07764, EC 2.3.1.-, 4.2.1.-). Catalysed by 3-hydroxyacyl-[acyl-carrier-protein] dehydratase: Bandiella_00539.
- (2E)-Octadecenoyl-[acp] <=> Octadecanoyl-[acyl-carrier protein]. (2E)-Octadecenoyl-[acp] + NADH + H+ <=> Octadecanoyl-[acyl-carrier protein] + NAD+ (R07765, EC 1.3.1.9). Catalysed by enoyl-[acyl-carrier protein] reductase I: Bandiella_01002.

[Modules complete in this genome]
- Fatty acid biosynthesis, elongation (M00083)
